Glycine biosynthesis in Salinispira pacifica

Class: Amino-acid biosynthesis. Proteins placed by automatic annotation (unreviewed entries).

Sub-pathway: glycine from L-serine
Step 1 of 1: glycine hydroxymethyltransferase (EC 2.1.2.1). Genes: glyA (L21SP2_0784, V5WGB5)
  (6R)-5,10-methylene-5,6,7,8-tetrahydrofolate + glycine + H2O = (6S)-5,6,7,8-tetrahydrofolate + L-serine [RHEA:15481]
